Pathway: Arginine and proline metabolism - Aedoeadaptatus ivorii
KEGG pathway piv00330
Organism: Aedoeadaptatus ivorii (Prokaryotes > Bacteria > other Bacillota > Aedoeadaptatus)
Derived from the reference map by orthology, which does not show that the pathway is active here.
Class: Metabolism > Amino acid metabolism

Reactions
* N4-Acetylaminobutanal => 4-Acetamidobutanoate. N4-Acetylaminobutanal + NAD+ + H2O <=> 4-Acetamidobutanoate + NADH + H+ (R05050, EC 1.2.1.3). Catalysed by aldehyde dehydrogenase (NAD+): NCTC13079_00017.
* (S)-1-Pyrroline-5-carboxylate <=> L-Proline. L-Proline + NADP+ <=> (S)-1-Pyrroline-5-carboxylate + NADPH + H+ (R01251, EC 1.5.1.2). Catalysed by pyrroline-5-carboxylate reductase: proC (NCTC13079_00061).
* (S)-1-Pyrroline-5-carboxylate <=> L-Proline. L-Proline + NAD+ <=> (S)-1-Pyrroline-5-carboxylate + NADH + H+ (R01248, EC 1.5.1.2). Catalysed by pyrroline-5-carboxylate reductase: proC.
* 4-Guanidinobutanamide => 4-Guanidinobutanoate. 4-Guanidinobutanamide + H2O <=> 4-Guanidinobutanoate + Ammonia (R03180, EC 3.5.1.4). Catalysed by amidase: nylA (NCTC13079_01359), fmdA (NCTC13079_00465).
* 4-Aminobutyraldehyde => 4-Aminobutanoate. 4-Aminobutyraldehyde + NADP+ + H2O <=> 4-Aminobutanoate + NADPH + H+ (R01986, EC 1.2.1.3). Catalysed by aldehyde dehydrogenase (NAD+): NCTC13079_00017.
* 4-Aminobutyraldehyde => 4-Aminobutanoate. 4-Aminobutyraldehyde + NAD+ + H2O <=> 4-Aminobutanoate + NADH + H+ (R02549, EC 1.2.1.3). Catalysed by aldehyde dehydrogenase (NAD+): NCTC13079_00017.
* Putrescine => N-Acetylputrescine. Acetyl-CoA + Putrescine <=> CoA + N-Acetylputrescine (R01154, EC 2.3.1.57). Catalysed by diamine N-acetyltransferase: speG (NCTC13079_00112).
* L-1-Pyrroline-3-hydroxy-5-carboxylate => Hydroxyproline. Hydroxyproline + NAD+ <=> L-1-Pyrroline-3-hydroxy-5-carboxylate + NADH + H+ (R03291, EC 1.5.1.2). Catalysed by pyrroline-5-carboxylate reductase: proC.
* L-1-Pyrroline-3-hydroxy-5-carboxylate => Hydroxyproline. Hydroxyproline + NADP+ <=> L-1-Pyrroline-3-hydroxy-5-carboxylate + NADPH + H+ (R03293, EC 1.5.1.2). Catalysed by pyrroline-5-carboxylate reductase: proC.
* L-erythro-4-Hydroxyglutamate => (4R)-4-Hydroxy-2-oxoglutarate. L-erythro-4-Hydroxyglutamate + 2-Oxoglutarate <=> (4R)-4-Hydroxy-2-oxoglutarate + L-Glutamate (R05052, EC 2.6.1.1). Catalysed by aspartate aminotransferase: NCTC13079_00115; aspartate aminotransferase: aspC_1 (NCTC13079_00080).
* L-Proline <=> D-Proline (R01255, EC 5.1.1.4). Catalysed by proline racemase: NCTC13079_00357.
* D-Proline => 5-Aminopentanoate. 5-Aminopentanoate <=> D-Proline (R02825, EC 1.21.4.1). Catalysed by D-proline reductase (dithiol) PrdA: prdA_2 (NCTC13079_00345), prdA_4 (NCTC13079_00352); D-proline reductase (dithiol) PrdB: prdB_1 (NCTC13079_00347), prdB_2 (NCTC13079_00354).
* Peptide => L-Proline. Peptide + H2O <=> L-Proline + Peptide (R00135, EC 3.4.11.5). Catalysed by proline iminopeptidase: pip (NCTC13079_00287).
